Type III secretion system in Cardiobacterium hominis NCTC10426

Genome GCF_900637305.1 (Gammaproteobacteria); 2 of 37 orthologous groups present.

- MltE, Lytic murein transglycosylase or regulatory protein (may contain LysM/invasin domain), includes type III secretion system proteins IagB/IpgF/YsaH (COG0741): EL199_RS08535 (WP_126316057.1, 2097 aa), EL199_RS11220 (WP_232008300.1, 572 aa), EL199_RS11225 (WP_004143291.1, 279 aa), EL199_RS11230 (WP_004143290.1, 622 aa)
- YopM, Type III secretion system effector YopM, contains leucine-rich repeats (COG4886): EL199_RS09695 (WP_004141869.1, 430 aa)
Not found in this genome: FlgN (COG3418), LcrH (COG6021), LcrQ (COG6030), SctA (COG6009), SctB (COG6010), SctD (COG6011), SctE (COG5613), SctF (COG6012), SctG (COG3126), SctI (COG6013), SctJ (COG4669), SctK (COG6014), SctL (COG1317), SctN (COG1157), SctO (COG6015), SctP (COG6016), SctQ (COG1886), SctR (COG4790), SctS (COG4794), SctT (COG4791), SctU (COG4792), SctV (COG4789), SctW (COG6017), SycN (COG6023), TyeA (COG6024), YlqH (COG2257), YopE (COG6025), YopH (COG5599), YopP (COG6026), YopR (COG6028), YopT (COG6029), YscB (COG6020), YscE (COG6019), YscG (COG6018), YscX (COG6022)
